Organism: Massilia aurea. Proteins placed by automatic annotation (unreviewed entries).

Other members. Genes: NM04_22670 (A0A422QF40), HD842_004417 (A0A7X0CGE7)

Pathway: urate degradation (purine metabolism) in Massilia aurea.
